Organism: Solanum lycopersicum
Source: MapMan bin assignment (MapMan store resource 539)

Actin filament protein (10):
- ACT (actin-7)
- actin (actin)
- LOC101249734 (actin)
- LOC101250165 (actin)
- LOC101255046 (actin)
- LOC101262163 (actin-7-like)
- LOC101264220 (actin-58)
- LOC101264618 (actin-105)
- Solyc11g065990
- Tom52 (actin)

Actin polymerisation (69):
LOC101253443, Solyc12g077623, LOC101268090, Solyc09g072600, LOC101263191, LOC101250477, LOC101264752, LOC101255152, Solyc09g031950, LOC101259597, Solyc01g058210, Solyc10g079400, LOC101255140, Solyc06g069670, LOC101259383, Solyc02g014540, LOC101246178, LOC101250599, profilin, LOC101249109, Solyc10g017550, LOC101268141, LOC101260446, LOC101260841, LOC101263559,
LOC101256266, Solyc01g095280, formin-I2I, LOC101259665, Solyc08g150119, Solyc05g014058, Solyc05g014056, LOC101254726, LOC101254907, LOC101260408, LOC101252768, Solyc12g019480, Solyc05g006430, Solyc12g008590, LOC101244133, LOC101251721, LOC101255144, LOC101257507, LOC101249168, Solyc12g077627, LOC101267374, Solyc07g049600, LOC101263381, LOC101251888, LOC101261066,
LOC101245162, LOC101260547, LOC101261659, LOC543830, LOC101244082, LOC101248997, LOC101259399, LOC101262133, PRO1, LOC101252224, Solyc08g075650, LOC101260916, Solyc07g005480, LOC101262569, LOC101257576, LOC101259796, LOC101268261, LOC101263574, Solyc03g025750

Actin (6):
- LOC101245702 (cyclase-associated protein 1)
- LOC101259492 (WEB family protein At3g51220)
- LOC101264685 (stomatal closure-related actin-binding protein 3)
- LOC101267359 (cyclase-associated protein 1)
- Solyc11g062370
- Solyc11g062390

Myosin motor protein activities (25):
LOC101258800, Solyc06g008090, LOC101268827, LOC101245695, LOC101243980, Solyc08g061500, LOC101260615, LOC101259450, LOC101267840, Solyc07g063590, LOC101246638, Solyc01g081540, Solyc09g091080, LOC101263101, LOC101246187, LOC101259860, Solyc09g055670, LOC101255631, LOC101055540, LOC101253246, LOC101255795, LOC101256392, Solyc09g055590, LOC101264939, LOC101266244

Actin-membrane compartment interaction (10):
LOC101244764, LOC101252615, LOC101253166, LOC101258957, LOC101259880, LOC101267660, SD1, Solyc04g076350, Solyc09g065550, Solyc11g010630

MapMan bin: Cytoskeleton organisation > microfilament network
Identifier: 20.2
Parent bin: Cytoskeleton organisation
Child terms with annotated genes: Cytoskeleton organisation > microfilament network > actin filament protein (10); Cytoskeleton organisation > microfilament network > actin polymerisation (69); Cytoskeleton organisation > microfilament network > actin organisation (6); Cytoskeleton organisation > microfilament network > myosin microfilament-based motor protein activities (25); Cytoskeleton organisation > microfilament network > actin-membrane compartment interaction (10)
